Calothrix sp. PCC 6303
======================

Carbohydrate-active enzymes of this genome, by CAZy family (locus or protein name [GenBank protein]).
Taxonomy ID: 1170562
Lineage: cellular organisms; Bacteria; Bacillati; Cyanobacteriota/Melainabacteria group; Cyanobacteriota; Cyanophyceae; Nostocales; Calotrichaceae; Calothrix; unclassified Calothrix
Glycoside Hydrolases (GH) in 27 proteins; GlycosylTransferases (GT) in 132 proteins; Polysaccharide Lyases (PL) in 1 proteins; Carbohydrate Esterases (CE) in 7 proteins; Carbohydrate-Binding Modules (CBM) in 4 proteins

GH3
  Cal6303_5613 [AFZ04490.1]
GH5
  Cal6303_2231 [AFZ01249.1]
  Cal6303_2860 [AFZ01819.1]
GH5+CBM2
  Cal6303_3022 [AFZ01969.1]
GH8
  Cal6303_3036 [AFZ01983.1]
GH13
  Cal6303_0529 [AFY99603.1]
  Cal6303_1810 [AFZ00847.1]
  Cal6303_3231 [AFZ02172.1]
GH23
  Cal6303_3829 [AFZ02746.1]
GH38
  Cal6303_3131 [AFZ02074.1]
GH57
  Cal6303_0151 [AFY99259.1]
  Cal6303_4434 [AFZ03339.1]
  Cal6303_4925 [AFZ03822.1]
GH65
  Cal6303_2135 [AFZ01159.1]
GH74
  Cal6303_0525 [AFY99599.1]
GH77
  Cal6303_5131 [AFZ04019.1]
GH100
  Cal6303_1384 [AFZ00437.1]
GH102
  Cal6303_0896 [AFY99960.1]
  Cal6303_2985 [AFZ01934.1]
  Cal6303_5160 [AFZ04048.1]
GH104
  Cal6303_2448 [AFZ01447.1]
  Cal6303_2552 [AFZ01534.1]
  Cal6303_3134 [AFZ02077.1]
GH116
  Cal6303_3031 [AFZ01978.1]
GH176
  Cal6303_4365 [AFZ03272.1]
GHnc
  Cal6303_4501 [AFZ03402.1]
GT1
  Cal6303_0637 [AFY99708.1]
  Cal6303_2113 [AFZ01138.1]
  Cal6303_2114 [AFZ01139.1]
  Cal6303_2423 [AFZ01426.1]
  Cal6303_2854 (fragment) [AFZ01814.1]
GT2
  Cal6303_0073 [AFY99182.1]
  Cal6303_0098 [AFY99206.1]
  Cal6303_0111 [AFY99219.1]
  Cal6303_0551 [AFY99625.1]
  Cal6303_0594 [AFY99667.1]
  Cal6303_0596 [AFY99669.1]
  Cal6303_1269 [AFZ00330.1]
  Cal6303_1409 [AFZ00461.1]
  Cal6303_1497 [AFZ00544.1]
  Cal6303_1718 [AFZ00756.1]
  Cal6303_1829 [AFZ00865.1]
  Cal6303_1916 [AFZ00950.1]
  Cal6303_2851 [AFZ01811.1]
  Cal6303_2852 [AFZ01812.1]
  Cal6303_3034 [AFZ01981.1]
  Cal6303_3097 [AFZ02043.1]
  Cal6303_3106 [AFZ02052.1]
  Cal6303_3139 [AFZ02082.1]
  Cal6303_3140 [AFZ02083.1]
  Cal6303_3406 [AFZ02341.1]
  Cal6303_3532 [AFZ02464.1]
  Cal6303_3569 [AFZ02495.1]
  Cal6303_3646 [AFZ02571.1]
  Cal6303_3752 [AFZ02673.1]
  Cal6303_4240 [AFZ03149.1]
  Cal6303_4291 [AFZ03198.1]
  Cal6303_4543 [AFZ03443.1]
  Cal6303_4549 [AFZ03449.1]
  Cal6303_4641 [AFZ03541.1]
  Cal6303_4643 [AFZ03543.1]
  Cal6303_4664 [AFZ03564.1]
  Cal6303_4677 [AFZ03577.1]
  Cal6303_4931 [AFZ03828.1]
  Cal6303_0633 [AFY99704.1]
  Cal6303_1820 [AFZ00856.1]
  Cal6303_1830 [AFZ00866.1]
  Cal6303_1831 [AFZ00867.1]
  Cal6303_1833 (fragment) [AFZ00869.1]
  Cal6303_2111 [AFZ01136.1]
  Cal6303_3098 [AFZ02044.1]
  Cal6303_3099 [AFZ02045.1]
  Cal6303_3316 [AFZ02255.1]
  Cal6303_5440 [AFZ04323.1]
  Cal6303_5443 [AFZ04326.1]
GT4
  Cal6303_0021 [AFY99132.1]
  Cal6303_0012 [AFY99124.1]
  Cal6303_0109 [AFY99217.1]
  Cal6303_0110 [AFY99218.1]
  Cal6303_0140 [AFY99248.1]
  Cal6303_0199 [AFY99306.1]
  Cal6303_0552 [AFY99626.1]
  Cal6303_0601 [AFY99674.1]
  Cal6303_0986 [AFZ00051.1]
  Cal6303_1096 [AFZ00159.1]
  Cal6303_1097 [AFZ00160.1]
  Cal6303_1099 [AFZ00162.1]
  Cal6303_1100 [AFZ00163.1]
  Cal6303_1406 [AFZ00458.1]
  Cal6303_1589 [AFZ00632.1]
  Cal6303_1719 [AFZ00757.1]
  Cal6303_1721 [AFZ00759.1]
  Cal6303_1824 [AFZ00860.1]
  Cal6303_1832 [AFZ00868.1]
  Cal6303_2001 [AFZ01030.1]
  Cal6303_2112 [AFZ01137.1]
  Cal6303_2136 [AFZ01160.1]
  Cal6303_2147 [AFZ01170.1]
  Cal6303_2148 [AFZ01171.1]
  Cal6303_2149 [AFZ01172.1]
  Cal6303_2150 [AFZ01173.1]
  Cal6303_2151 [AFZ01174.1]
  Cal6303_2152 [AFZ01175.1]
  Cal6303_2156 [AFZ01178.1]
  Cal6303_2838 [AFZ01798.1]
  Cal6303_2849 [AFZ01809.1]
  Cal6303_2882 [AFZ01835.1]
  Cal6303_2893 [AFZ01846.1]
  Cal6303_3082 [AFZ02028.1]
  Cal6303_3096 [AFZ02042.1]
  Cal6303_3101 [AFZ02047.1]
  Cal6303_3103 [AFZ02049.1]
  Cal6303_3105 [AFZ02051.1]
  Cal6303_3299 [AFZ02239.1]
  Cal6303_3315 [AFZ02254.1]
  Cal6303_3403 [AFZ02338.1]
  Cal6303_3407 [AFZ02342.1]
  Cal6303_3766 [AFZ02687.1]
  Cal6303_4174 [AFZ03088.1]
  Cal6303_4290 [AFZ03197.1]
  Cal6303_4292 [AFZ03199.1]
  Cal6303_4303 [AFZ03210.1]
  Cal6303_4366 [AFZ03273.1]
  Cal6303_4458 [AFZ03361.1]
  Cal6303_4881 [AFZ03779.1]
  Cal6303_5413 [AFZ04296.1]
  Cal6303_5439 [AFZ04322.1]
  Cal6303_1999 [AFZ01028.1]
  Cal6303_0600 [AFY99673.1]
  Cal6303_0645 [AFY99716.1]
  Cal6303_4642 [AFZ03542.1]
GT4+GT4
  Cal6303_4639 [AFZ03539.1]
GT5
  Cal6303_0706 [AFY99776.1]
  Cal6303_4255 [AFZ03164.1]
GT9
  Cal6303_0841 [AFY99906.1]
GT19
  Cal6303_5405 [AFZ04288.1]
GT23
  Cal6303_0441 [AFY99518.1]
GT26
  Cal6303_3208 [AFZ02149.1]
  Cal6303_3649 [AFZ02574.1]
  Cal6303_4540 [AFZ03440.1]
  Cal6303_5570 [AFZ04447.1]
GT28
  Cal6303_5047 [AFZ03936.1]
GT35
  Cal6303_4254 [AFZ03163.1]
GT39
  Cal6303_3079 [AFZ02025.1]
GT51
  Cal6303_5278 [AFZ04164.1]
  Cal6303_3288 [AFZ02228.1]
  Cal6303_5099 [AFZ03988.1]
GT83
  Cal6303_1886 [AFZ00920.1]
GT94
  Cal6303_3317 [AFZ02256.1]
GT119
  Cal6303_5603 [AFZ04480.1]
  Cal6303_1557 [AFZ00602.1]
GTnc
  Cal6303_0940 [AFZ00005.1]
  Cal6303_2103 [AFZ01129.1]
  Cal6303_2161 [AFZ01182.1]
  Cal6303_1494 [AFZ00542.1]
  Cal6303_1499 [AFZ00546.1]
  Cal6303_3095 [AFZ02041.1]
  Cal6303_4542 [AFZ03442.1]
PL12
  Cal6303_2160 [AFZ01181.1]
CE4
  Cal6303_1500 [AFZ00547.1]
  Cal6303_1501 [AFZ00548.1]
  Cal6303_3594 [AFZ02519.1]
  Cal6303_4930 [AFZ03827.1]
  Cal6303_5195 [AFZ04081.1]
CE9
  Cal6303_0469 [AFY99546.1]
CE11
  Cal6303_5408 (fragment) [AFZ04291.1]
CBM48+GH13
  Cal6303_5335 [AFZ04218.1]
CBM50
  Cal6303_4005 [AFZ02921.1]
  Cal6303_0847 [AFY99912.1]